Carbohydrate metabolism > starch metabolism > biosynthesis > starch synthase activities > starch synthase (SSI)
Anthoceros agrestis, MapMan bin assignment (PLAZA 5.0)

Identifier: 3.2.2.4.1
Parent bin: Carbohydrate metabolism > starch metabolism > biosynthesis > starch synthase activities

Genes assigned to this bin (1):
- AagrBONN_evm.TU.Sc2ySwM_362.898
